Phosphatidylethanolamine biosynthesis in Mycosarcoma maydis

Class: Phospholipid metabolism. Proteins placed by automatic annotation (unreviewed entries).

Sub-pathway: phosphatidylethanolamine from CDP-diacylglycerol
Step 2 of 2: phosphatidylserine decarboxylase (EC 4.1.1.65). Genes: PSD1 (UMAG_11468, A0A0D1C7Z3), PSD2 (UMAG_02799, A0A0D1CSH0)
  a 1,2-diacyl-sn-glycero-3-phospho-L-serine + H(+) = a 1,2-diacyl-sn-glycero-3-phosphoethanolamine + CO2 [RHEA:20828]
